Glycolysis in Mycolicibacterium wolinskyi

Class: Carbohydrate degradation. Proteins placed by automatic annotation (unreviewed entries).

Sub-pathway: D-glyceraldehyde 3-phosphate and glycerone phosphate from D-glucose
Step 2 of 4: glucose-6-phosphate isomerase (EC 5.3.1.9). Genes: pgi (AFM11_03530, A0A132PSS3)
  alpha-D-glucose 6-phosphate = beta-D-fructose 6-phosphate [RHEA:11816]
Step 3 of 4: 6-phosphofructokinase (EC 2.7.1.11). Genes: AFM11_33920 (A0A132PBS8)
  beta-D-fructose 6-phosphate + ATP = beta-D-fructose 1,6-bisphosphate + ADP + H(+) [RHEA:16109]
Step 3 of 4: 6-phosphofructokinase (EC 2.7.1.11); tagatose-6-phosphate kinase (EC 2.7.1.144). Genes: pfkA (AFM11_24755, A0A132PHF2)
  beta-D-fructose 6-phosphate + ATP = beta-D-fructose 1,6-bisphosphate + ADP + H(+) [RHEA:16109]
  D-tagatofuranose 6-phosphate + ATP = D-tagatofuranose 1,6-bisphosphate + ADP + H(+) [RHEA:12420]
Step 4 of 4: fructose-bisphosphate aldolase (EC 4.1.2.13). Genes: AFM11_28080 (A0A132PFF4), AFM11_23700 (A0A132PIM1)
  beta-D-fructose 1,6-bisphosphate = D-glyceraldehyde 3-phosphate + dihydroxyacetone phosphate [RHEA:14729]

Sub-pathway: D-glyceraldehyde 3-phosphate from glycerone phosphate
Step 1 of 1: triose-phosphate isomerase (EC 5.3.1.1). Genes: tpiA (AFM11_06155, A0A132PRP3)
  D-glyceraldehyde 3-phosphate = dihydroxyacetone phosphate [RHEA:18585]

Sub-pathway: pyruvate from D-glyceraldehyde 3-phosphate
Step 2 of 5: phosphoglycerate kinase (EC 2.7.2.3). Genes: pgk (AFM11_06150, A0A132PRR6)
  (2R)-3-phosphoglycerate + ATP = (2R)-3-phospho-glyceroyl phosphate + ADP [RHEA:14801]
Step 3 of 5: phosphoglycerate mutase (2,3-diphosphoglycerate-dependent) (EC 5.4.2.11); phosphoglycerate mutase (2,3-diphosphoglycerate-independent) (EC 5.4.2.12). Genes: gpmA (AFM11_21715, A0A132PIC8), gpmA (AFM11_13045, A0A132PPB4)
  (2R)-2-phosphoglycerate = (2R)-3-phosphoglycerate [RHEA:15901]
Step 4 of 5: phosphopyruvate hydratase (EC 4.2.1.11). Genes: eno (AFM11_04205, A0A132PT29)
  (2R)-2-phosphoglycerate = phosphoenolpyruvate + H2O [RHEA:10164]
Step 5 of 5: pyruvate kinase (EC 2.7.1.40). Genes: AFM11_06985 (A0A132PSI9), AFM11_04475 (A0A132PTA9)
  pyruvate + ATP = phosphoenolpyruvate + ADP + H(+) [RHEA:18157]
